Organism: Homo sapiens

Components:
CCDC184 (Coiled-coil domain-containing protein 184, UniProt Q52MB2)
HEATR5A (HEAT repeat-containing protein 5A, UniProt Q86XA9)
C21orf91 (Protein EURL homolog, UniProt Q9NYK6)
FEZ2 (Fasciculation and elongation protein zeta-2, UniProt Q9UHY8)
SCOC (Short coiled-coil protein, UniProt Q9UIL1)
TBC1D30 (TBC1 domain family member 30, UniProt Q9Y2I9)
WNT6 (Protein Wnt-6, UniProt Q9Y6F9)

hu.MAP: huMAP3_11999.1
Evidence: machine learning method evidence used in automatic assertion (ECO:0008004)

Complex: Predicted complex C21orf91-CCDC184-FEZ2-HEATR5A and others
Complex Portal accession: CPX-23567